Organism: Homo sapiens

Predicted complexes listed under this subunit:
- PLXNC1, [this subunit] [hu.MAP3]

Subunit: INPP5D